Organism: Solanum tuberosum
Source: MapMan bin assignment (Mercator4 v7, UniTato)

Genes assigned to this bin (6):
Soltu.DM.10G022510, Soltu.DM.08G008700, Soltu.DM.06G003020, Soltu.DM.08G026970, Soltu.DM.06G012970, Soltu.DM.03G016820

MapMan bin: Protein homeostasis > protein quality control > cytosolic  Hsp70 chaperone system > nucleotide exchange function co-chaperone activities > molecular co-chaperone *(BAG1/2/3/4)
Identifier: 19.1.5.3.1
Parent bin: Protein homeostasis > protein quality control > cytosolic  Hsp70 chaperone system > nucleotide exchange function co-chaperone activities
